Galactose metabolism - Xanthomonas cannabis DAR41331
KEGG pathway xcd00052
Organism: Xanthomonas cannabis DAR41331
Derived from the reference map by orthology, which does not show that the pathway is active here.
Only part of this genome's gene assignments is listed here.
Class: Metabolism > Carbohydrate metabolism

Reactions
UDP-alpha-D-galactose <=> UDP-glucose. UDP-glucose <=> UDP-alpha-D-galactose (R00291, EC 5.1.3.2). Catalysed by UDP-glucose 4-epimerase: galE (RZV17_17430).
D-Galactonate => 2-Dehydro-3-deoxy-D-galactonate. D-Galactonate <=> 2-Dehydro-3-deoxy-D-galactonate + H2O (R03033, EC 4.2.1.6). Catalysed by galactonate dehydratase: dgoD (RZV17_08815).
Lactose => alpha-D-Glucose + D-Galactose. Lactose + H2O <=> alpha-D-Glucose + D-Galactose (R01678, EC 3.2.1.23). Catalysed by beta-galactosidase: galA (RZV17_06530), galB (RZV17_19565).
Galactan => D-Galactose. Galactan + H2O <=> D-Galactose + Galactan (R01105, EC 3.2.1.23). Catalysed by beta-galactosidase: galA, galB.

Modules complete in this genome
UDP-Galf biosynthesis, UDP-Glc => UDP-Galf (M01004)
